Pathway: Base excision repair - Parabacteroides distasonis
KEGG pathway pdi03410
Organism: Parabacteroides distasonis (Prokaryotes > Bacteria > Bacteroidota > Parabacteroides)
Genes are placed on KEGG's reference pathway by orthology. The organism may not use every step.
Class: Genetic Information Processing > Replication and repair

Base excision repair (BER) is the predominant DNA damage repair pathway for the processing of small base lesions, derived from oxidation and alkylation damages. BER is normally defined as DNA repair initiated by lesion-specific DNA glycosylases and completed by either of the two sub-pathways: short-patch BER where only one nucleotide is replaced and long-patch BER where 2-13 nucleotides are replaced. Each sub-pathway of BER relies on the formation of protein complexes that assemble at the site of the DNA lesion and facilitate repair in a coordinated fashion. This process of complex formation appears to provide an increase in specificity and efficiency to the BER pathway, thereby facilitating the maintenance of genome integrity by preventing the accumulation of highly toxic repair intermediates.

Genes
- BDI_1143: endonuclease III [K10773; EC 3.2.2.-, 4.2.99.18]
- BDI_3716: uracil-DNA glycosylase [K03648; EC 3.2.2.27]
- BDI_2034: uracil-DNA glycosylase [K03648; EC 3.2.2.27]
- BDI_1994: A/G-specific adenine glycosylase [K03575; EC 3.2.2.31]
- BDI_2011: formamidopyrimidine-DNA glycosylase [K10563; EC 3.2.2.23, 4.2.99.18]
- BDI_1724: DNA-3-methyladenine glycosylase I [K01246; EC 3.2.2.20]
- BDI_1111: exodeoxyribonuclease [K01142; EC 3.1.11.2]
- BDI_1871: conserved hypothetical protein [K01142; EC 3.1.11.2]
- BDI_1200: endonuclease IV [K01151; EC 3.1.21.2]
- BDI_2972: DNA polymerase I [K02335; EC 2.7.7.7]
- BDI_1746: single-stranded-DNA-specific exonuclease RecJ [K07462; EC 3.1.-.-]
- BDI_0799: DNA ligase [K01972; EC 6.5.1.2]
